Organism: Arcanobacterium phocae. Proteins placed by automatic annotation (unreviewed entries).

Sub-pathway: protein N(6)-(lipoyl)lysine from octanoyl-[acyl-carrier-protein]
Step 1 of 2: lipoyl(octanoyl) transferase (EC 2.3.1.181). Genes: lipB (SAMN04489737_0793, A0A1H2LFP5)
  octanoyl-[ACP] + L-lysyl-[protein] = N(6)-octanoyl-L-lysyl-[protein] + holo-[ACP] + H(+) [RHEA:17665]
Step 2 of 2: lipoyl synthase (EC 2.8.1.8). Genes: lipA (SAMN04489737_0792, A0A1H2LEG4)
  [[Fe-S] cluster scaffold protein carrying a second [4Fe-4S](2+) cluster] + N(6)-octanoyl-L-lysyl-[protein] + 2 oxidized [2Fe-2S]-[ferredoxin] + 2 S-adenosyl-L-methionine + 4 H(+) = [[Fe-S] cluster scaffold protein] + N(6)-[(R)-dihydrolipoyl]-L-lysyl-[protein] + 4 Fe(3+) + 2 hydrogen sulfide + 2 5'-deoxyadenosine + 2 L-methionine + 2 reduced [2Fe-2S]-[ferredoxin] [RHEA:16585]

Pathway: protein lipoylation via endogenous pathway (protein modification) in Arcanobacterium phocae.
